AGORA2 Nesterenkonia massiliensis NP1: Methionine and cysteine metabolism
Organism: Nesterenkonia massiliensis NP1
19 reactions and 15 genes.
Reactions are grouped by the subsystem they have in other AGORA2 strains.

- 5 Methyltetrahydropteroyltri L glutamate + S-Adenosyl-L-homocysteine + H+ <=> S-Adenosyl-L-methionine + Tetrahydropteroyltri L glutamate in the cytoplasm. Methyltransferase (EC 2.1.1.-), encoded by TX78_RS03320.
- S-Adenosyl-L-homocysteine + H2O <=> Adenosine + L-homocysteine in the cytoplasm. Adenosylhomocysteinase (EC 3.3.1.1), encoded by TX78_RS10160.
- O-Acetyl-L-homoserine + Reduced thioredoxin + thiosulfate(2-) <=> Acetate + H+ + L-homocysteine + Sulfite + Oxidized thioredoxin in the cytoplasm. O-Acetyl-L-homoserine acetate-lyase (EC 2.5.1.49), encoded by TX78_RS02575 or TX78_RS10380 or TX78_RS03370.
- O-Acetyl-L-serine + Reduced thioredoxin + thiosulfate(2-) <=> Acetate + L-cysteine + H+ + Sulfite + Oxidized thioredoxin in the cytoplasm. cysteine synthase (Thiosulfate) (EC 2.5.1.47), encoded by TX78_RS06390.
- L-cysteine + H2O => Hydrogen sulfide + Ammonium + Pyruvate in the cytoplasm. Cysteine Desulfhydrase (EC 4.4.1.1), encoded by TX78_RS03375 or TX78_RS03450.
- O-Acetyl-L-homoserine + Hydrogen sulfide => Acetate + H+ + L-homocysteine in the cytoplasm. O-acetylhomoserine (thiol)-lyase (EC 2.5.1.49), encoded by TX78_RS02575 or TX78_RS03370 or TX78_RS10380.
- L-homocysteine + L-serine => L-cystathionine + H2O in the cytoplasm. Cystathionine Beta-Synthase (EC 4.2.1.22), encoded by TX78_RS03445.
- L-cystathionine + H2O => 2-Oxobutanoate + L-cysteine + Ammonium in the cytoplasm. Cystathionine G-Lyase (EC 4.4.1.1), encoded by TX78_RS03375 or TX78_RS03450.
- O-Acetyl-L-homoserine + L-cysteine => Acetate + L-cystathionine + H+ in the cytoplasm. O-Acetyl-L-homoserine succinate-lyase (adding cysteine) (EC 2.5.1.48), encoded by TX78_RS02065.
- L-cysteine + O-Succinyl-L-homoserine <=> L-cystathionine + H+ + Succinate in the cytoplasm. O-succinylhomoserine lyase reversible (EC 4.2.99.9), encoded by TX78_RS02065.
- 5 Methyltetrahydropteroyltri L glutamate + L-homocysteine => L-methionine + Tetrahydropteroyltri L glutamate in the cytoplasm. 5 methyltetrahydropteroyltriglutamate homocysteine S methyltransferase (EC 2.1.1.14), encoded by TX78_RS03320.
- ATP + H2O + L-methionine => S-Adenosyl-L-methionine + phosphate + Diphosphate in the cytoplasm. Methionine Adenosyltransferase (EC 2.5.1.6), encoded by TX78_RS00395.
- L-Methionine Sulfoxide + Reduced thioredoxin <=> H2O + L-methionine + Oxidized thioredoxin in the cytoplasm. L-methionine-S-oxide reductase, reversible (EC 1.8.4.13, 1.8.4.14), encoded by TX78_RS06395.
- O-Acetyl-L-serine + Hydrogen sulfide => Acetate + L-cysteine + H+ in the cytoplasm. cysteine synthase (EC 2.5.1.47), encoded by TX78_RS06390.
- Hydrogen sulfide + O-Succinyl-L-homoserine => H+ + L-homocysteine + Succinate in the cytoplasm. O-succinylhomoserine lyase (H2S), irreversible (EC 4.2.99.9), encoded by TX78_RS02575 or TX78_RS10380 or TX78_RS03370.
- Acetyl-CoA + L-homoserine <=> O-Acetyl-L-homoserine + CoA in the cytoplasm. homoserine O-trans-acetylase (EC 2.3.1.31), encoded by TX78_RS02570.
- Acetyl-CoA + L-serine => O-Acetyl-L-serine + CoA in the cytoplasm. Serine acetyltransferase (EC 2.3.1.30), encoded by TX78_RS06385.
- H2O + O-Succinyl-L-homoserine => 2-Oxobutanoate + H+ + Ammonium + Succinate in the cytoplasm. O-succinylhomoserine lyase (elimination), encoded by TX78_RS02065.
- L-serine => Ammonium + Pyruvate in the cytoplasm. L-Serine Ammonia-Lyase Ec:4.3.1.17, encoded by TX78_RS11290 and TX78_RS11290.

Genes: TX78_RS03320, TX78_RS10160, TX78_RS02575, TX78_RS03370, TX78_RS10380, TX78_RS03375, TX78_RS03450, TX78_RS06390, TX78_RS03445, TX78_RS02570, TX78_RS00395, TX78_RS02065, TX78_RS06395, TX78_RS06385, TX78_RS11290